Pathway: Sulfur metabolism - Sporosarcina pasteurii
KEGG pathway spae00920
Organism: Sporosarcina pasteurii (Prokaryotes > Bacteria > Bacilli > Sporosarcina)
The steps and any description are KEGG's general ones. This genome's genes are matched to them by orthology.
Only part of this genome's gene assignments is listed here.
Class: Metabolism > Energy metabolism

## Cysteine biosynthesis, serine => cysteine (module M00021, complete in this genome)
1. L-Serine => O-Acetyl-L-serine. L-Serine + Acetyl-CoA <=> O-Acetyl-L-serine + CoA (R00586, EC 2.3.1.30). Catalysed by serine O-acetyltransferase: cysE (E2C16_14135).
2. O-Acetyl-L-serine + Hydrogen sulfide => L-Cysteine. O-Acetyl-L-serine + Hydrogen sulfide <=> L-Cysteine + Acetate (R00897, EC 2.5.1.47). Catalysed by cysteine synthase: cysK (E2C16_04375), cysK (E2C16_12900).

## Further reactions
  Sulfate <=> Adenylyl sulfate. ATP + Sulfate <=> Diphosphate + Adenylyl sulfate (R00529, EC 2.7.7.4). Catalysed by sulfate adenylyltransferase: E2C16_00220.
  Thiosulfate => Tetrathionate. 2 Thiosulfate + Decylubiquinone <=> Tetrathionate + Decylubiquinol (R07177, EC 1.8.5.2). Catalysed by thiosulfate dehydrogenase (quinone) large subunit: E2C16_04395.
  3'-Phosphoadenylyl sulfate => Adenylyl sulfate. 3'-Phosphoadenylyl sulfate + H2O <=> Adenylyl sulfate + Orthophosphate (R00508, EC 3.1.3.7). Catalysed by bifunctional oligoribonuclease and PAP phosphatase NrnA: E2C16_02730.
  O-Succinyl-L-homoserine + Hydrogen sulfide => Succinate + L-Homocysteine. O-Succinyl-L-homoserine + Hydrogen sulfide <=> L-Homocysteine + Succinate (R01288, EC 2.5.1.48). Catalysed by cystathionine gamma-synthase: E2C16_15595.
  Thiosulfate => Sulfite. Thiosulfate + Cyanide ion <=> Sulfite + Thiocyanate (R01931, EC 2.8.1.1). Catalysed by thiosulfate/3-mercaptopyruvate sulfurtransferase: E2C16_06700.
  L-Homoserine => O-Succinyl-L-homoserine. Succinyl-CoA + L-Homoserine <=> CoA + O-Succinyl-L-homoserine (R01777, EC 2.3.1.46). Catalysed by homoserine O-acetyltransferase/O-succinyltransferase: E2C16_12335; homoserine O-succinyltransferase/O-acetyltransferase: metA (E2C16_02005).

## Other genes on the map
  E2C16_04370: ABC transporter ATP-binding protein [K15555; EC 7.6.2.14]
  E2C16_12170: ABC transporter ATP-binding protein [K15555; EC 7.6.2.14]

## Modules complete in this genome
  Cysteine biosynthesis, serine => cysteine (M00021)
